Pathway: Cyanoamino acid metabolism - Geotalea daltonii
KEGG pathway geo00460
Organism: Geotalea daltonii (Prokaryotes > Bacteria > Thermodesulfobacteriota > Geotalea)
The steps and any description are KEGG's general ones. This genome's genes are matched to them by orthology.
Class: Metabolism > Metabolism of other amino acids

Reactions
* Glycine <=> L-Serine. 5,10-Methylenetetrahydrofolate + Glycine + H2O <=> Tetrahydrofolate + L-Serine (R00945, EC 2.1.2.1). Catalysed by glycine hydroxymethyltransferase: glyA (Geob_2618).
